beta-Lactam resistance - Piscirickettsia salmonis
KEGG pathway psal01501
Organism: Piscirickettsia salmonis (Prokaryotes > Bacteria > other Gammaproteobacteria > Piscirickettsia)
Projected from a reference pathway through KEGG orthologs, so not all of it need apply to this organism.
Class: Human Diseases > Drug resistance: antimicrobial

The beta-lactam antibiotics are the most widely used group of antibiotics, which exert their effect by interfering with the structural crosslinking of peptidoglycans in bacterial cell walls. Over the past decades, a rapid increase in the number of beta-lactam-resistant clinical isolates is observed. Bacterial resistance to beta-lactam antibiotics can be achieved by any of the following strategies: producing inactivating enzymes called beta-lactamases, altering the beta-lactam targets of penicillin-binding proteins (PBPs), reducing transport of beta-lactams into the periplasmic space via changes in porins, and using the mechanisms for exclusion of beta-lactams by way of efflux pumps. Resistance may result from intrinsic properties of organisms, through gene mutations, and through plasmid- and transposon-specified genes.

Interactions and regulation (reference wiring, genes placed by orthology):
* Key: -> activation, -| inhibition, => induced expression, =| repressed expression, --- binding, -+- dissociation, ..> indirect effect, -/- lost interaction, ... state change.
* beta-Lactam antibiotics -| PSLF89_143 [mrcA]; PSLF89_10 [ftsI]/PSLF89_2467 [ftsI]; the complex of PSLF89_3326 [acrB] group (PSLF89_3326 [acrB], PSLF89_3250 [acrB], PSLF89_2431 [acrB], PSLF89_07900 [acrB], PSLF89_2386 [acrB]) + PSLF89_3325 [acrA] group (PSLF89_3325 [acrA], PSLF89_3249 [acrA], PSLF89_2432 [acrA], PSLF89_07890 [acrA]) + PSLF89_1320 [tolC]/PSLF89_1418 [tolC]
* beta-Lactam antibiotics -> PSLF89_1283 [ampG]/PSLF89_1553 [ampG]; PSLF89_690 [oppC]/PSLF89_719 [oppF]/PSLF89_687 [oppF] (indirect effect)
* PSLF89_690 [oppC]/PSLF89_719 [oppF]/PSLF89_687 [oppF] -> PSLF89_48 [nagZ]/PSLF89_1683 [nagZ] (indirect effect)
* PSLF89_1283 [ampG]/PSLF89_1553 [ampG] -> PSLF89_48 [nagZ]/PSLF89_1683 [nagZ] (indirect effect)

Genes:
* PSLF89_1283: MFS transporter [K08218]
* PSLF89_1553: MFS transporter [K08218]
* PSLF89_48: hypothetical protein [K01207; EC 3.2.1.52]
* PSLF89_1683: beta-hexosaminidase [K01207; EC 3.2.1.52]
* PSLF89_690: peptide ABC transporter permease [K15582]
* PSLF89_719: peptide ABC transporter ATP-binding protein [K10823]
* PSLF89_687: peptide ABC transporter ATP-binding protein [K10823]
* PSLF89_3325: MFP transporter [K03585]
* PSLF89_3249: MFP transporter [K03585]
* PSLF89_2432: MFP transporter [K03585]
* PSLF89_07890: hypothetical protein [K03585]
* PSLF89_3326: MMPL family protein [K18138]
* PSLF89_3250: acriflavine resistance protein B [K18138]
* PSLF89_2431: MMPL family protein [K18138]
* PSLF89_07900: multidrug transporter AcrB [K18138]
* PSLF89_2386: MMPL family protein [K18138]
* PSLF89_1320: type I secretion protein TolC [K12340]
* PSLF89_1418: type I secretion protein TolC [K12340]
* PSLF89_143: peptidase [K05366; EC 2.4.99.28, 3.4.16.4]
* PSLF89_10: penicillin-binding protein [K03587; EC 3.4.16.4]
* PSLF89_2467: penicillin-binding protein [K03587; EC 3.4.16.4]
